Organism: Glycine max
Source: MapMan bin assignment (MapMan store resource 533)

Ligase (4):
- glyma.12g027800
- LOC100788271 (alanine--tRNA ligase)
- LOC100788288 (alanine--tRNA ligase, chloroplastic/mitochondrial)
- LOC100817906 (alanine--tRNA ligase, chloroplastic/mitochondrial)

Ligase (4):
glyma.03g114400 LOC100793186 LOC100809535 LOC100777684

Ligase (3):
LOC100783252, LOC100791830, LOC100809292

Ligase (4):
LOC100812453, glyma.17g010800, LOC100781232, LOC100777060

Ligase (4):
- LOC100787720 (lysine--tRNA ligase, chloroplastic/mitochondrial)
- LOC100785660 (lysine--tRNA ligase, cytoplasmic)
- LOC100789811 (lysine--tRNA ligase, cytoplasmic)
- LOC100809106 (lysine--tRNA ligase, cytoplasmic)

Ligase (7):
LOC100818412, LOC100786507, LOC100814644, LOC100809861, LOC100803506, LOC100779769, LOC100809851

Ligase (2):
LOC100794763 LOC100779145

Ligase heterodimer (5):
LOC100805249, LOC100777795, LOC100812830, LOC100792325, LOC100786433

Ligase (4):
- LOC100782067 (proline--tRNA ligase, cytoplasmic)
- LOC100788013 (proline--tRNA ligase, chloroplastic/mitochondrial)
- LOC100815508 (proline--tRNA ligase, chloroplastic/mitochondrial)
- LOC100816763 (proline--tRNA ligase, cytoplasmic)

Ligase (3):
LOC100781350, LOC100806082, LOC100809150

Ligase (4):
LOC100812652, LOC100784904, glyma.13g023900, LOC100802879

Ligase (4):
- ARGS (arginyl-tRNA synthetase)
- glyma.10g102900
- LOC100796303 (arginine--tRNA ligase, chloroplastic/mitochondrial)
- LOC100819533 (arginine--tRNA ligase, cytoplasmic)

Ligase (4):
- LOC100780314 (tryptophan--tRNA ligase, chloroplastic/mitochondrial)
- LOC100798713 (tryptophan--tRNA ligase, cytoplasmic)
- LOC100780447 (tryptophan--tRNA ligase, chloroplastic/mitochondrial)
- LOC100787194 (tryptophan--tRNA ligase, cytoplasmic)

Ligase (4):
LOC100813016, LOC100795726, LOC100812345, LOC100806939

Ligase (3):
- LOC100798111 (valine--tRNA ligase, mitochondrial 1)
- LOC100818869 (valine--tRNA ligase, chloroplastic/mitochondrial 2)
- LOC102659901 (valine--tRNA ligase, mitochondrial 1)

Ligase (7):
glyma.09g110400 LOC100787363 LOC100790605 LOC100796860 LOC100800893 LOC100801732 LOC100804064

Ligase (5):
glyma.16g091000 LOC100780893 LOC100788164 LOC100803308 LOC100811577

Ligase (5):
LOC100786700, LOC100812332, LOC100777447, glyma.07g201400, LOC100777971

Ligase (1):
- LOC100812875 (glutamine--tRNA ligase)

Ligase (4):
- LOC100787983 (glutamate--tRNA ligase, chloroplastic/mitochondrial)
- LOC100791298 (glutamate--tRNA ligase, cytoplasmic)
- LOC100810730 (glutamate--tRNA ligase, chloroplastic/mitochondrial)
- LOC100809656 (glutamate--tRNA ligase, cytoplasmic)

Amidotransferase complex (6):
glyma.18g104200, LOC100776622, LOC100781674, LOC100794638, LOC100804709, LOC100813162

Ligase (3):
- glyma.18g298400
- LOC100787365 (glycine--tRNA ligase, chloroplastic/mitochondrial 2)
- LOC100810476 (glycine--tRNA ligase, mitochondrial 1)

MapMan bin: Protein biosynthesis > aminoacyl-tRNA synthetase activities
Identifier: 17.2
Parent bin: Protein biosynthesis
Child terms with annotated genes: Protein biosynthesis > aminoacyl-tRNA synthetase activities > alanine-tRNA ligase (4); Protein biosynthesis > aminoacyl-tRNA synthetase activities > histidine-tRNA ligase (4); Protein biosynthesis > aminoacyl-tRNA synthetase activities > isoleucine-tRNA ligase (3); Protein biosynthesis > aminoacyl-tRNA synthetase activities > leucine-tRNA ligase (4); Protein biosynthesis > aminoacyl-tRNA synthetase activities > lysine-tRNA ligase (4); Protein biosynthesis > aminoacyl-tRNA synthetase activities > methionine-tRNA ligase (7); Protein biosynthesis > aminoacyl-tRNA synthetase activities > phenylalanine-tRNA ligase (2); Protein biosynthesis > aminoacyl-tRNA synthetase activities > phenylalanine-tRNA ligase heterodimer (5); Protein biosynthesis > aminoacyl-tRNA synthetase activities > proline-tRNA ligase (4); Protein biosynthesis > aminoacyl-tRNA synthetase activities > serine-tRNA ligase (3); Protein biosynthesis > aminoacyl-tRNA synthetase activities > threonine-tRNA ligase (4); Protein biosynthesis > aminoacyl-tRNA synthetase activities > arginine-tRNA ligase (4); Protein biosynthesis > aminoacyl-tRNA synthetase activities > tryptophan-tRNA ligase (4); Protein biosynthesis > aminoacyl-tRNA synthetase activities > tyrosine-tRNA ligase (4); Protein biosynthesis > aminoacyl-tRNA synthetase activities > valine-tRNA ligase (3); Protein biosynthesis > aminoacyl-tRNA synthetase activities > asparagine-tRNA ligase (7); Protein biosynthesis > aminoacyl-tRNA synthetase activities > aspartate-tRNA ligase (5); Protein biosynthesis > aminoacyl-tRNA synthetase activities > cysteine-tRNA ligase (5); Protein biosynthesis > aminoacyl-tRNA synthetase activities > glutamine-tRNA ligase (1); Protein biosynthesis > aminoacyl-tRNA synthetase activities > glutamate-tRNA ligase (4); Protein biosynthesis > aminoacyl-tRNA synthetase activities > glutamyl-tRNA-dependent amidotransferase complex (6); Protein biosynthesis > aminoacyl-tRNA synthetase activities > glycine-tRNA ligase (3)
